One subsystem of Path2Models BMID000000140786, a genome-scale metabolic model of Burkholderia phytofirmans (strain DSM 17436 / PsJN): 11 reactions and 26 genes.
The model assigns no subsystems; reactions are grouped by the KEGG pathway of their KEGG reaction, so a group may be only a fragment of its pathway. Arrows are two-way because the pipeline did not curate directions.

reaction | equation | compartment | EC | gene rule | PMID
R07765 | H(+) + NADH(2-) + (2E)-Octadecenoyl-[acp] <=> Octadecanoyl-[acyl-carrier protein] + NAD(+) | intracellular | 1.3.1.93 | Bphyt_2502 | -
Acyl-[acyl-carrier-protein],hydrogen-donor:oxygen oxidoreductase | Oleoyl-[acyl-carrier protein] + 2 H2O + an oxidized electron acceptor <=> Octadecanoyl-[acyl-carrier protein] + AH2 + dioxygen | intracellular | 1.14.19.2 | Bphyt_3154 | -
steroyl-CoA,hydrogen-donor:oxygen oxidoreductase | 2 H(+) + 2 ferrocytochrome b5 + stearoyl-CoA(4-) + dioxygen <=> 2 ferricytochrome b5 + 2 H2O + oleoyl-CoA(4-) | intracellular | 1.14.19.1 | Bphyt_3154 or MetaCyc_GJEX_5784_MONOMER or MetaCyc_GJEX_6584_MONOMER or MetaCyc_GJEX_3199_MONOMER | -
Oleoyl-CoA hydrolase | H2O + oleoyl-CoA(4-) <=> H(+) + CoA + oleate | intracellular | 3.1.2.-, 3.1.2.2, 3.1.2.20 | Bphyt_1912 | -
R07764 | H2O + (2E)-Octadecenoyl-[acp] <=> 3-Hydroxyoctadecanoyl-[acp] | intracellular | 4.2.1.134 | Bphyt_2444 | -
R07763 | H(+) + 3-Oxostearoyl-[acp] + NADPH <=> 3-Hydroxyoctadecanoyl-[acp] + NADP(+) | intracellular | 1.1.1.100 | Bphyt_0979 or Bphyt_1094 or Bphyt_1303 or Bphyt_1428 or Bphyt_1675 or Bphyt_2144 or Bphyt_2165 or Bphyt_2910 or Bphyt_3052 or Bphyt_4455 or Bphyt_5691 or Bphyt_6446 | -
R07759 | H(+) + 3-oxooctadecanoyl-CoA(4-) + NADPH <=> 3-hydroxyoctadecanoyl-CoA(4-) + NADP(+) | intracellular | 1.1.1.-, 1.1.1.211, 1.1.1.330 | Bphyt_0979 or Bphyt_1094 or Bphyt_1303 or Bphyt_1428 or Bphyt_1675 or Bphyt_2144 or Bphyt_2165 or Bphyt_2910 or Bphyt_3052 or Bphyt_4455 or Bphyt_5691 or Bphyt_6446 | -
R07760 | H2O + trans-2-octadecenoyl-CoA(4-) <=> 3-hydroxyoctadecanoyl-CoA(4-) | intracellular | 4.2.1.-, 4.2.1.134, 4.2.1.17, 4.2.1.74 | - | -
R07762 | CO(2) + 3-Oxostearoyl-[acp] + holo-[acyl-carrier protein] <=> carboxyacetyl-[acyl-carrier protein] + palmitoyl-[acyl-carrier protein] | intracellular | 2.3.1.179, 2.3.1.199, 2.3.1.41 | Bphyt_2908 or Bphyt_3051 or Bphyt_3050 or Bphyt_3054 | -
Palmitoyl-CoA hydrolase | H2O + palmitoyl-CoA <=> H(+) + palmitate + CoA | intracellular | 3.1.2.2, 3.1.2.22 | Bphyt_0671 or Bphyt_1912 or Bphyt_1672 or Bphyt_3482 | -
Stearoyl-CoA hydrolase | H2O + stearoyl-CoA(4-) <=> H(+) + CoA + stearate | intracellular | 3.1.2.2, 3.1.2.20 | Bphyt_1912 | -

Genes: Bphyt_2502, Bphyt_2444, Bphyt_2908, Bphyt_3051, Bphyt_3050, Bphyt_3054, Bphyt_0979, Bphyt_1094, Bphyt_1303, Bphyt_1428, Bphyt_1675, Bphyt_2144, Bphyt_2165, Bphyt_2910, Bphyt_3052, Bphyt_4455, Bphyt_5691, Bphyt_6446, Bphyt_0671, Bphyt_1912, Bphyt_1672, Bphyt_3482, Bphyt_3154, MetaCyc_GJEX_5784_MONOMER, MetaCyc_GJEX_6584_MONOMER, MetaCyc_GJEX_3199_MONOMER

Subsystem: Biosynthesis of unsaturated fatty acids